One subsystem of AGORA2 Propionibacterium granulosum DSM 20700, a genome-scale metabolic model of Propionibacterium granulosum DSM 20700, version 2.01: 10 reactions and 11 genes.
Reactions are grouped by the subsystem they have in other AGORA2 strains.

1. N-Acetylglucosamine-6-Phosphate Deacetylase, EC 3.5.1.25
   N-acetyl-D-glucosamine 6-phosphate(2-) + H2O → Acetate + D-Glucosamine 6-phosphate  (cytoplasm)
   Genes: g.207782.CDS.1685
   Rhea 22939; KEGG R02059; MetaNetX MNXR95528

2. Glucosamine-6-Phosphate Deaminase, EC 3.5.99.6
   D-Glucosamine 6-phosphate + H2O → D-Fructose 6-phosphate + Ammonium  (cytoplasm)
   Genes: g.207782.CDS.1635
   Rhea 12175; KEGG R00765; MetaNetX MNXR99905

3. Glutamine-Fructose-6-Phosphate Transaminase, EC 2.6.1.16
   D-Fructose 6-phosphate + L-glutamine → D-Glucosamine 6-phosphate + L-glutamate  (cytoplasm)
   Genes: g.207782.CDS.1169
   MetaNetX MNXR100107

4. CDPglucose 4,6-hydro-lyase, EC 4.2.1.45
   CDPglucose → CDP-4-dehydro-6-deoxy-D-glucose + H2O  (cytoplasm)
   Genes: g.207782.CDS.527 or g.207782.CDS.315
   MetaNetX MNXR15051

5. UDP-N-Acetylglucosamine Diphosphorylase, EC 2.7.7.23
   N-Acetyl-D-glucosamine 1-phosphate + H+ + UTP → Diphosphate + UDP-N-acetyl-alpha-D-glucosamine(2-)  (cytoplasm)
   Genes: ((g.207782.CDS.1641 or g.207782.CDS.778) and (g.207782.CDS.778 or g.207782.CDS.1641)) or g.207782.CDS.1668
   MetaNetX MNXR105033

6. UDP-N-acetylglucosamine 2-epimerase, EC 5.1.3.14
   UDP-N-acetyl-alpha-D-glucosamine(2-) ⇌ UDP-N-acetyl-D-mannosamine  (cytoplasm)
   Genes: g.207782.CDS.895
   MetaNetX MNXR55976

7. beta-1,4-N-acetylmannosaminyltransferase, EC 2.4.1.187
   UDP-N-acetyl-D-mannosamine + Undecaprenyl diphospho N-acetyl-glucosamine ⇌ N-Acetyl-beta-D-mannosaminyl-1,4-N-acetyl-D- glucosaminyldiphosphoundecaprenol + H+ + UDP  (cytoplasm)
   MetaNetX MNXR71097

8. UDP-N-acetyl-D-glucosamine 2-epimerase (Hydrolysis), EC 3.2.1.183, 5.1.3.14, 5.1.3.7
   H2O + UDP-N-acetyl-alpha-D-glucosamine(2-) ⇌ N-acetyl-D-mannosamine + H+ + UDP  (cytoplasm)
   Genes: g.207782.CDS.895
   KEGG R00414; MetaNetX MNXR105025

9. UDP-N-Acetylglucosamine 4-Epimerase, EC 5.1.3.7
   UDP-N-acetyl-alpha-D-glucosamine(2-) ⇌ UDP-N-acetyl-D-galactosamine(2-)  (cytoplasm)
   Genes: g.207782.CDS.525
   MetaNetX MNXR55978

10. UDP-N-acetylglucosamine 1-carboxyvinyltransferase (EC 2.5.1.7)
   Phosphoenolpyruvate + UDP-N-acetyl-alpha-D-glucosamine(2-) ⇌ phosphate + UDP-N-acetyl-3-O-(1-carboxyvinyl)-D-glucosamine  (cytoplasm)
   Genes: g.207782.CDS.977
   MetaNetX MNXR55980

Genes: g.207782.CDS.1685, g.207782.CDS.527, g.207782.CDS.315, g.207782.CDS.1635, g.207782.CDS.1169, g.207782.CDS.895, g.207782.CDS.525, g.207782.CDS.977, g.207782.CDS.1641, g.207782.CDS.778, g.207782.CDS.1668

Subsystem: Aminosugar metabolism